AGORA2 Olegusella massiliensis DSM 101849: Vitamin B6 metabolism
Organism: Olegusella massiliensis DSM 101849
5 reactions and 3 genes.
Reactions are grouped by the subsystem they have in other AGORA2 strains.

- L-glutamate + 2-Oxo-3-hydroxy-4-phosphobutanoate ⇌ 2-Oxoglutarate + O-Phospho-4-hydroxy-L-threonine in the cytoplasm. O-Phospho-4-hydroxy-L-threonine:2-oxoglutarate aminotransferase (EC 2.6.1.52), encoded by BN4314_RS06280.
- H2O + O-Phospho-4-hydroxy-L-threonine → 4-Hydroxy-L-threonine + phosphate in the cytoplasm. 4-Hydroxy-L-threonine synthase (EC 4.2.3.1), encoded by BN4314_RS06770.
- ATP + Pyridoxamine → ADP + H+ + Pyridoxamine 5-phosphate in the cytoplasm. Pyridoxamine Kinase (EC 2.7.1.35), encoded by BN4314_RS03905.
- ATP + Pyridoxal → ADP + H+ + Pyridoxal 5-phosphate in the cytoplasm. Pyridoxal Kinase (EC 2.7.1.35), encoded by BN4314_RS03905.
- ATP + Pyridoxine → ADP + H+ + Pyridoxine 5-phosphate in the cytoplasm. Pyridoxine Kinase (EC 2.7.1.35), encoded by BN4314_RS03905.

Genes: BN4314_RS06770, BN4314_RS06280, BN4314_RS03905